CEBPG
Organism: Homo sapiens
Evidence: text mining, prediction, high-throughput screens or automatic expansion of pathway diagrams; not curated as such by hand
Identifier: P53567
Protein name: CCAAT/enhancer-binding protein gamma

Text-mined or predicted regulation:
- Transcription factors without a cited paper, each regulates transcription of CEBPG: ATF4 [ARACNe-GTEx, HOCOMOCO, JASPAR, ReMap, DoRothEA confidence B]; CEBPA, CTCF, E2F4, ETS1, FOS, GATA3, HNF4A, PRDM14, STAT1, TFAP2C [PAZAR, DoRothEA confidence D]; PAX5, PBX3 [ENCODE-proximal]